Pyrimidine metabolism in Cupriavidus cauae
Subsystem of 2608999.3 (emmamglass/ProbioticsAndWomensHealth), a genome-scale metabolic model of Cupriavidus cauae. It holds 49 reactions and 59 genes.
The model file names no subsystems; reactions are grouped by the subsystem or pathway that their identifiers have in BiGG, VMH, KEGG or MetaCyc, so a group may be only a fragment of its pathway.
Gene identifiers with a prefix, such as cgd:CR3_4394, appear to be sequence matches in KEGG and can belong to other species.

- UppppU + H2O → UTP + UMP + H+ in the cytosol. P1,P4-Bis(5'-Uridyl)-Tetraphosphate Uridylohydrolase (EC 3.6.1.17), encoded by cgd:CR3_4394 or ttn:TTX_1445.
- H2O + CTP + H+ ⇌ NH3 + UTP in the cytosol. CTP aminohydrolase (EC 3.5.4.13), encoded by cgd:CR3_0470.
- H2O + ATP + L-Glutamine + UTP → ADP + Phosphate + L-Glutamate + CTP + 2 H+ in the cytosol. CTP synthase (EC 6.3.4.2), encoded by cgd:CR3_0964.
- ATP + CDP ⇌ ADP + CTP in the cytosol. ATP:CDP phosphotransferase (EC 2.7.4.6), encoded by cgd:CR3_1704.
- ATP + NH3 + UTP → ADP + Phosphate + CTP + 2 H+ in the cytosol. Utp:Ammonia Ligase (Adp-Forming) (EC 6.3.4.2), encoded by cgd:CR3_0964.
- ATP + UDP ⇌ ADP + UTP in the cytosol. ATP:UDP phosphotransferase (EC 2.7.4.6), encoded by cgd:CR3_1704.
- H2O + UMP → Uridine + Phosphate in the cytosol. Rxnqt-4150 (EC 3.1.3.5), encoded by cgd:CR3_1712 or fpla:A4U99_16375 or acel:acsn021_34180 or dao:Desac_0866 or nwr:E3U44_14140.
- Phosphate + Uridine ⇌ Uracil + Ribose 1-phosphate in the cytosol. Uridine:Phosphate Alpha-D-Ribosyltransferase (EC 2.4.2.2, 2.4.2.3), encoded by cgd:CR3_2252.
- Uracil + PRPP → PPi + H+ + UMP in the cytosol. UMP diphosphorylase (EC 2.4.2.9), encoded by cgd:CR3_0484 or cgd:CR3_0748 or cgd:CR3_4083.
- ATP + H+ + UMP ⇌ ADP + UDP in the cytosol. Ump Kinase (EC 2.7.4.14, 2.7.4.22, 2.7.4.4), encoded by cgd:CR3_0695 or cgd:CR3_1159.
- Ribose 1-phosphate + Cytosine → Phosphate + Cytidine in the cytosol. Cytidine:orthophosphate alpha-D-ribosyltransferase (EC 2.4.2.2), encoded by cgd:CR3_2252.
- H2O + H+ + Cytidine ⇌ NH3 + Uridine in the cytosol. Cytidine Deaminase (EC 3.5.4.5), encoded by dau:Daud_2046.
- H2O + CMP → Cytidine + Phosphate in the cytosol. Cytidine-5'-Monophosphate Phosphohydrolase (EC 3.1.3.5, 3.1.3.91), encoded by cgd:CR3_1712 or fpla:A4U99_16375 or acel:acsn021_34180 or dao:Desac_0866 or nwr:E3U44_14140.
- H2O + CMP ⇌ Cytosine + alpha-D-Ribose 5-phosphate in the cytosol. Cytidine-5'-Monophosphate Phosphoribohydrolase (EC 3.2.2.10), encoded by kim:G3T16_07930 or coz:A3Q34_15925.
- H2O + H+ + Cytosine → Uracil + NH3 in the cytosol. Cytosine aminohydrolase (EC 3.5.4.1), encoded by cgd:CR3_4081.
- 5-Methylcytosine + H2O + H+ ⇌ Thymine + NH3 in the cytosol. 5-Methylcytosine aminohydrolase (EC 3.5.4.1), encoded by cgd:CR3_4081.
- Phosphate + Thymidine ⇌ deoxyribose-1-phosphate + Thymine in the cytosol. Thymidine:Phosphate Deoxy-Alpha-D-Ribosyltransferase (EC 2.4.2.2, 2.4.2.4), encoded by cgd:CR3_2252.
- Hydracrylic acid + NADP ⇌ 3-Oxopropanoate + NADPH + H+ in the cytosol. 3-Hydroxypropionate:Nadp+ Oxidoreductase (EC 1.1.1.-, 1.1.1.298), encoded by cgd:CR3_0933 or aql:BXU06_16090 or mtim:DIR46_04995.
- H2O + 2 ATP + L-Glutamine + H2CO3 → Carbamoylphosphate + 2 ADP + Phosphate + L-Glutamate + 2 H+ in the cytosol. CARBPSYN-RXN (EC 6.3.5.5), encoded by haxi:HAALTHF_04080n or cgd:CR3_1766 or cgd:CR3_1768.
- L-Aspartate + Carbamoylphosphate → Phosphate + H+ + N-Carbamoyl-L-aspartate in the cytosol. ASPCARBTRANS-RXN (EC 2.1.3.2), encoded by cgd:CR3_0485.
- N-Carbamoyl-L-aspartate + H+ ⇌ S-Dihydroorotate + H2O in the cytosol. Dihydroorotase (EC 3.5.2.3), encoded by cgd:CR3_0397 or cgd:CR3_2983 or cgd:CR3_0486.
- NAD + S-Dihydroorotate ⇌ Orotate + NADH + H+ in the cytosol. (S)-Dihydroorotate:Nad+ Oxidoreductase (EC 1.3.1.14, 1.3.3.2), encoded by tpe:Tpen_1161.
- PPi + H+ + Orotidylic acid ⇌ PRPP + Orotate in the cytosol. OPRT (EC 2.4.2.10), encoded by cgd:CR3_0129.
- Chinone + S-Dihydroorotate ⇌ Quinol + Orotate in the cytosol. (S)-dihydroorotate:quinone oxidoreductase (EC 1.3.5.2), encoded by ccup:BKK81_12770.
- Orotidylic acid + H+ → CO2 + UMP in the cytosol. ODCase (EC 4.1.1.23), encoded by cgd:CR3_2341.
- ATP + CMP + H+ ⇌ ADP + CDP in the cytosol. Cytidylate Kinase (EC 2.7.4.14, 2.7.4.25), encoded by cgd:CR3_0695.
- CDP + trdrd ⇌ dCDP + H2O + trdox in the cytosol. 2'-Deoxycytidine diphosphate:oxidized-thioredoxin 2'-oxidoreductase (EC 1.17.4.1), encoded by cgd:CR3_2371 or cgd:CR3_1724 or cgd:CR3_2372.
- ATP + H+ + dCMP ⇌ ADP + dCDP in the cytosol. Cytidylate Kinase (EC 2.7.4.14, 2.7.4.25), encoded by cgd:CR3_0695.
- H2O + dCDP → Phosphate + 2 H+ + dCMP in the cytosol. dCDP nucleotidohydrolase (EC 3.6.1.12, 3.6.1.6), encoded by cvc:BKX93_11315.
- dCMP + H2O → Deoxycytidine + Phosphate in the cytosol. 5'-Nucleotidase (Dcmp) (EC 3.1.3.-, 3.1.3.5), encoded by cgd:CR3_1712 or fpla:A4U99_16375 or acel:acsn021_34180 or dao:Desac_0866 or nwr:E3U44_14140.
- H2O + H+ + Deoxycytidine ⇌ NH3 + Deoxyuridine in the cytosol. Deoxycytidine aminohydrolase (EC 3.5.4.14, 3.5.4.5), encoded by dau:Daud_2046.
- ATP + dCDP ⇌ ADP + dCTP in the cytosol. Dcdp Phosphotransferase (EC 2.7.4.6), encoded by cgd:CR3_1704.
- dCTP + H2O + H+ ⇌ dUTP + NH3 in the cytosol. Dctp Deaminase (EC 3.5.4.13), encoded by cgd:CR3_0470.
- H2O + dUTP → PPi + 2 H+ + dUMP in the cytosol. Dutp Pyrophosphatase (EC 3.6.1.19, 3.6.1.23), encoded by cgd:CR3_0776 or cgd:CR3_2240 or gct:GC56T3_0826.
- dUMP + H2O → Deoxyuridine + Phosphate in the cytosol. 5'-Nucleotidase (Dump) (EC 3.1.3.5), encoded by cgd:CR3_1712 or fpla:A4U99_16375 or acel:acsn021_34180 or dao:Desac_0866 or nwr:E3U44_14140.
- 5-10-Methylenetetrahydrofolate + dUMP → dTMP + Dihydrofolate in the cytosol. 5,10-Methylenetetrahydrofolate:dUMP C-methyltransferase (EC 2.1.1.45), encoded by cgd:CR3_1930.
- dTMP + H2O → Thymidine + Phosphate in the cytosol. 5'-nucleotidase (dTMP) (EC 3.1.3.35, 3.1.3.5), encoded by cgd:CR3_1712 or fpla:A4U99_16375 or acel:acsn021_34180 or dao:Desac_0866 or nwr:E3U44_14140.
- ATP + H+ + dTMP ⇌ dTDP + ADP in the cytosol. Thymidylate Kinase (EC 2.7.4.12, 2.7.4.13, 2.7.4.9), encoded by cgd:CR3_1460 or nhi:B1s21160_00095.
- ATP + dTDP ⇌ ADP + TTP in the cytosol. Dtdp Phosphotransferase (EC 2.7.4.6), encoded by cgd:CR3_1704.
- ATP + H+ + dUMP ⇌ ADP + dUDP in the cytosol. ATP:dUMP phosphotransferase (EC 2.7.4.4, 2.7.4.9), encoded by cgd:CR3_1460 or nhi:B1s21160_00095.
- UDP + trdrd ⇌ dUDP + H2O + trdox in the cytosol. 2'-Deoxyuridine 5'-diphosphate:oxidized-thioredoxin (EC 1.17.4.1), encoded by cgd:CR3_2371 or cgd:CR3_1724 or cgd:CR3_2372.
- ATP + dUDP ⇌ ADP + dUTP in the cytosol. Dudp Phosphotransferase (EC 2.7.4.6), encoded by cgd:CR3_1704.
- trdox + NADPH + H+ ⇌ trdrd + NADP in the cytosol. Thioredoxin Reductase (Nadph) (EC 1.6.4.5, 1.8.1.9), encoded by vff:VITFI_CDS1211 or cgd:CR3_1881 or hlc:CHINAEXTREME10590 or mhad:B586_16720 or cgd:CR3_0975 or hlr:HALLA_16110 or cceu:CBR64_10230 or hdl:HALDL1_09755 or chy:CHY_0560 or cup:BKK80_06205 or nod:FOH10_33710 or mshg:MSG_02142.
- dCTP + H2O → PPi + 2 H+ + dCMP in the cytosol. dCTP nucleotidohydrolase (EC 3.6.1.12, 3.6.1.65, 3.6.1.9), encoded by cvc:BKX93_11315.
- Hydrouracil + H2O ⇌ H+ + 3-Ureidopropanoate in the cytosol. Dihydropyrimidinase (EC 3.5.2.2), encoded by cgd:CR3_3020.
- 3-Ureidopropanoate + H2O + 2 H+ → CO2 + NH3 + beta-Alanine in the cytosol. Beta-ureidopropionase (EC 3.5.1.6), encoded by cgd:CR3_3234 or cgd:CR3_3270.
- Dihydrothymine + H2O ⇌ 3-Ureidoisobutyrate + H+ in the cytosol. 5,6-Dihydrothymine amidohydrolase (EC 3.5.2.2), encoded by cgd:CR3_3020.
- 3-Ureidoisobutyrate + H2O + 2 H+ → CO2 + NH3 + L-3-Amino-isobutyrate in the cytosol. 3-Ureidoisobutyrate amidohydrolase (EC 3.5.1.6), encoded by cgd:CR3_3234 or cgd:CR3_3270.
- 2'-Deoxy-5-hydroxymethylcytidine-5'-diphosphate + ATP ⇌ 2'-Deoxy-5-hydroxymethylcytidine-5'-triphosphate + ADP in the cytosol. Atp:2'-Deoxy-5-Hydroxymethylcytidine-5'-Diphosphate Phosphotransferase (EC 2.7.4.6), encoded by cgd:CR3_1704.